DTTP biosynthesis in Hymenobacter gelipurpurascens

Class: Pyrimidine metabolism. Proteins placed by automatic annotation (unreviewed entries).

Member: thymidylate synthase (EC 2.1.1.45). Genes: thyA (SAMN06265337_0735, A0A212T9T8)
  dUMP + (6R)-5,10-methylene-5,6,7,8-tetrahydrofolate = 7,8-dihydrofolate + dTMP [RHEA:12104]
